Ether lipid biosynthesis in Pogonomyrmex barbatus

Class: Glycerolipid metabolism. Proteins placed by automatic annotation (unreviewed entries).

Member: alkylglycerone-phosphate synthase (EC 2.5.1.26). Genes: LOC105430375 (A0A6I9WL03)
  a long chain fatty alcohol + a 1-acylglycerone 3-phosphate = a 1-O-alkylglycerone 3-phosphate + a long-chain fatty acid + H(+) [RHEA:36171]
